Target: Plekhg6
Organism: Mus musculus (translated from human by orthology)
Identifier: Q8R0J1
Protein name: Pleckstrin homology domain-containing family G member 6

Regulation collected from pathway and interaction resources:
Aurkb (Aurora kinase B) activates Plekhg6 [PhosphoSite, SIGNOR, iPTMnet; PMID 24482237, 25336641]
Plk1 (Serine/threonine-protein kinase PLK1) activates Plekhg6 [PhosphoSite, REACH, RLIMS-P, SIGNOR, Sparser, Wang, iPTMnet; PMID 18694934]
Ar (Androgen receptor) regulates transcription of Plekhg6 [HTRIdb; PMID 20610535]
Phosphorylation at Thr540 by Aurkb [PhosphoSite]
Phosphorylation at Ser543 by Aurkb [PhosphoSite]
Phosphorylation at Thr544 by Aurkb [PhosphoSite, SIGNOR; PMID 24482237]
Phosphorylation at Ser546 by Aurkb [PhosphoSite]
Phosphorylation at Thr575 by Plk1 [PhosphoSite, REACH, RLIMS-P, SIGNOR, Sparser; PMID 18694934]
Phosphorylation at Thr621 by Aurkb [PhosphoSite]
Phosphorylation at Ser646 by Aurkb [PhosphoSite]
Phosphorylation at Ser698 by Aurkb [PhosphoSite]
Binding partners, no direction known: Cep55 [HuRI, IntAct; PMID 25416956, 31515488, 32296183]